A KEGG organism pathway
Organism: Tumebacillus algifaecis (Prokaryotes > Bacteria > Bacilli > Tumebacillus)
Genes are placed on KEGG's reference pathway by orthology. The organism may not use every step.

[Reactions]
- L-Serine => O-Phospho-L-serine. ATP + L-Serine <=> ADP + O-Phospho-L-serine (R12344, EC 2.7.1.225). Catalysed by L-serine kinase (ATP) / ParB family transcriptional regulator, heme-responsive regulator: CIG75_02750, CIG75_02875.
- O-Phospho-L-serine => N-[(2S)-2-Amino-2-carboxyethyl]-L-glutamate. O-Phospho-L-serine + L-Glutamate <=> N-[(2S)-2-Amino-2-carboxyethyl]-L-glutamate + Orthophosphate (R11705, EC 2.5.1.140). Catalysed by N-(2-amino-2-carboxyethyl)-L-glutamate synthase: CIG75_02740, CIG75_16785.
- N-[(2S)-2-Amino-2-carboxyethyl]-L-glutamate => L-2,3-Diaminopropanoate. N-[(2S)-2-Amino-2-carboxyethyl]-L-glutamate + NAD+ + H2O <=> 2-Oxoglutarate + L-2,3-Diaminopropanoate + NADH + H+ (R11655, EC 1.5.1.51). Catalysed by N-[(2S)-2-amino-2-carboxyethyl]-L-glutamate dehydrogenase: CIG75_16790.
- L-2,3-Diaminopropanoate => 2-[(L-Alanin-3-ylcarbamoyl)methyl]-2-hydroxybutanedioate. ATP + L-2,3-Diaminopropanoate + Citrate <=> AMP + Diphosphate + 2-[(L-Alanin-3-ylcarbamoyl)methyl]-2-hydroxybutanedioate (R12308, EC 6.3.2.54). Catalysed by L-2,3-diaminopropanoate---citrate ligase: CIG75_16795.
- 2-[(L-Alanin-3-ylcarbamoyl)methyl]-2-hydroxybutanedioate => 2-[(2-Aminoethylcarbamoyl)methyl]-2-hydroxybutanedioate. 2-[(L-Alanin-3-ylcarbamoyl)methyl]-2-hydroxybutanedioate <=> 2-[(2-Aminoethylcarbamoyl)methyl]-2-hydroxybutanedioate + CO2 (R12309, EC 4.1.1.117). Catalysed by 2-[(L-alanin-3-ylcarbamoyl)methyl]-2-hydroxybutanedioate decarboxylase: CIG75_16800.
- 2-[(2-Aminoethylcarbamoyl)methyl]-2-hydroxybutanedioate => 2-[(L-Alanin-3-ylcarbamoyl)methyl]-3-(2-aminoethylcarbamoyl)-2-hydroxypropanoate. ATP + 2-[(2-Aminoethylcarbamoyl)methyl]-2-hydroxybutanedioate + L-2,3-Diaminopropanoate <=> AMP + Diphosphate + 2-[(L-Alanin-3-ylcarbamoyl)methyl]-3-(2-aminoethylcarbamoyl)-2-hydroxypropanoate (R12311, EC 6.3.2.55). Catalysed by 2-[(L-alanin-3-ylcarbamoyl)methyl]-3-(2-aminoethylcarbamoyl)-2-hydroxypropanoate/diaminobutyryl-citryl-ethanolamine synthase: CIG75_02865.
- 2-[(L-Alanin-3-ylcarbamoyl)methyl]-3-(2-aminoethylcarbamoyl)-2-hydroxypropanoate => Staphyloferrin B. ATP + 2-[(L-Alanin-3-ylcarbamoyl)methyl]-3-(2-aminoethylcarbamoyl)-2-hydroxypropanoate + 2-Oxoglutarate <=> AMP + Diphosphate + Staphyloferrin B (R12312, EC 6.3.2.56). Catalysed by staphyloferrin B/achromobactin synthase: CIG75_02855.

Name of this pathway: Biosynthesis of various other secondary metabolites - Tumebacillus algifaecis
KEGG pathway tab00997
Class: Metabolism > Biosynthesis of other secondary metabolites
